One subsystem of KBase model GCF_000217995.1, a genome-scale metabolic model of Methanosalsum zhilinae DSM 4017: 11 reactions and 22 genes.
The model file names no subsystems; reactions are grouped by the subsystem or pathway that their identifiers have in BiGG, VMH, KEGG or MetaCyc, so a group may be only a fragment of its pathway.

- H2O + D-fructose-1,6-bisphosphate <=> Phosphate + D-fructose-6-phosphate in the cytosol. D-Fructose-1,6-bisphosphate 1-phosphohydrolase (EC 3.1.3.11), encoded by glpX [MZHIL_RS04285].
- D-arabino-6-Phospho-hex-3-ulose <=> D-fructose-6-phosphate in the cytosol. D-arabino-hex-3-ulose-6-phosphate isomerase (EC 5.3.1.27), encoded by hxlB [MZHIL_RS09650].
- D-fructose-1,6-bisphosphate <=> Glycerone-phosphate + Glyceraldehyde3-phosphate in the cytosol. D-fructose-1,6-bisphosphate D-glyceraldehyde-3-phosphate-lyase (glycerone-phosphate-forming) (EC 4.1.2.13), encoded by MZHIL_RS09380.
- Formaldehyde + D-Xylulose5-phosphate => Glyceraldehyde3-phosphate + Glycerone in the cytosol. D-Xylulose-5-phosphate:formaldehyde glycolaldehydetransferase (EC 2.2.1.3), no gene assigned.
- Reduced coenzyme F420 + 5,10-Methylenetetrahydromethanopterin <=> Coenzyme F420 + 5-Methyl-H4MPT in the cytosol. 5,10-Methylenetetrahydromethanopterin:coenzyme-F420 oxidoreductase (EC 1.5.98.2, 1.5.99.11), encoded by mer [MZHIL_RS00880].
- H+ + Coenzyme F420 + 5,10-Methylenetetrahydromethanopterin <=> Reduced coenzyme F420 + 5,10-Methenyltetrahydromethanopterin in the cytosol. 5,10-Methylenetetrahydromethanopterin:coenzyme-F420 oxidoreductase (EC 1.12.98.2, 1.5.98.1, 1.5.99.9), encoded by MZHIL_RS01265.
- H2O + 5,10-Methenyltetrahydromethanopterin <=> H+ + 5-Formyl-H4MPT in the cytosol. 5,10-Methenyltetrahydromethanopterin 10-hydrolase (decyclizing) (EC 3.5.4.27), encoded by mch [MZHIL_RS06800].
- Methanofuran + 5-Formyl-H4MPT => H+ + Formylmethanofuran + H4MPT in the cytosol. Formylmethanofuran:5,6,7,8-tetrahydromethanopterin 5-formyltransferase (EC 2.3.1.101), encoded by fhcD [MZHIL_RS10160].
- CoM + 5-Methyl-H4MPT <=> H4MPT + Methyl CoM in the cytosol. 5-Methyl-5,6,7,8-tetrahydromethanopterin:2-mercaptoethanesulfonate 2-methyltransferas (EC 2.1.1.86), encoded by mtrG [MZHIL_RS08660] or MZHIL_RS08655 or mtrE [MZHIL_RS08630] or mtrA [MZHIL_RS08650] or (MZHIL_RS03830 and mtrH [MZHIL_RS08665]) or mtrD [MZHIL_RS08635] or mtrC [MZHIL_RS08640].
- Methyl CoM + HTP <=> H+ + Methane + CoM-S-S-CoB in the cytosol. 2-(Methylthio)ethanesulfonate:N-(7-thioheptanoyl)-3-O-phosphothreonine S-(2-sulfoethyl)thiotransferase (EC 2.8.4.1), encoded by mcrG [MZHIL_RS04360] or mcrA [MZHIL_RS04365] or mcrB [MZHIL_RS04345].
- H+ + CoM-S-S-CoB + Dihydromethanophenazine => CoM + HTP + Methanophenazine in the cytosol. Coenzyme B:coenzyme M:methanophenazine oxidoreductase (EC 1.8.98.1), encoded by (hdrB [MZHIL_RS01705] and hdrB [MZHIL_RS03695]) or (hdrC [MZHIL_RS03700] and hdrC [MZHIL_RS01710]) or (hdrA2 [MZHIL_RS03340] and hdrA [MZHIL_RS03705]).

Subsystem: Methane metabolism